Riboflavin biosynthesis in Ancylostoma ceylanicum

Class: Cofactor biosynthesis. Proteins placed by automatic annotation (unreviewed entries).

Other members. Genes: ANCCEY_15049 (A0A0D6L4J0)
